Solyc03g112930.2 targets (part 2 of 3)
Solanum lycopersicum, PlantRegMap

Method: promoter scan with the factor's binding motif, no further support

Genes with the motif in their promoter, continued:
Solyc03g119740.2, Solyc03g119830.2, Solyc03g119990.2, Solyc03g120080.2, Solyc03g120140.2, Solyc03g120310.2, Solyc03g120530.2, Solyc03g120560.2, Solyc03g120760.2, Solyc03g120830.2, Solyc03g120910.2, Solyc03g120950.2, Solyc03g120970.2, Solyc03g121330.2, Solyc03g121430.1, Solyc03g121500.2, Solyc03g121620.1, Solyc03g121710.2, Solyc03g121760.2, Solyc03g121770.1, Solyc03g121850.2, Solyc03g121860.1, Solyc03g121990.2, Solyc03g122110.1, Solyc03g123520.2,
Solyc03g123830.2, Solyc03g123870.2, Solyc03g123910.2, Solyc03g123980.2, Solyc03g124030.2, Solyc03g124110.1, Solyc04g005440.1, Solyc04g005570.2, Solyc04g005590.2, Solyc04g005820.2, Solyc04g005830.2, Solyc04g005860.2, Solyc04g005910.2, Solyc04g007040.1, Solyc04g007450.2, Solyc04g007480.1, Solyc04g007800.2, Solyc04g007950.2, Solyc04g008070.1, Solyc04g008090.2, Solyc04g008120.1, Solyc04g008130.1, Solyc04g008140.1, Solyc04g008160.1, Solyc04g008290.2,
Solyc04g008580.2, Solyc04g008620.2, Solyc04g008640.2, Solyc04g008680.2, Solyc04g008720.2, Solyc04g008820.2, Solyc04g008930.1, Solyc04g008950.2, Solyc04g009120.1, Solyc04g009210.1, Solyc04g009320.2, Solyc04g009450.1, Solyc04g009480.1, Solyc04g009510.2, Solyc04g009560.2, Solyc04g009640.2, Solyc04g009760.1, Solyc04g009790.2, Solyc04g009820.2, Solyc04g009860.2, Solyc04g010070.2, Solyc04g010260.2, Solyc04g010330.2, Solyc04g011420.2, Solyc04g011480.2,
Solyc04g011660.1, Solyc04g011780.1, Solyc04g011820.1, Solyc04g011850.1, Solyc04g012030.2, Solyc04g012090.1, Solyc04g012100.1, Solyc04g014210.2, Solyc04g014230.1, Solyc04g014360.2, Solyc04g014680.2, Solyc04g015020.2, Solyc04g015290.2, Solyc04g015310.1, Solyc04g015330.2, Solyc04g015380.1, Solyc04g015390.2, Solyc04g015400.2, Solyc04g015440.2, Solyc04g015620.2, Solyc04g015650.1, Solyc04g015690.2, Solyc04g015750.2, Solyc04g016000.2, Solyc04g016060.1,
Solyc04g016090.1, Solyc04g016180.2, Solyc04g016190.1, Solyc04g016260.2, Solyc04g016350.1, Solyc04g016360.2, Solyc04g016370.2, Solyc04g016380.2, Solyc04g016480.2, Solyc04g016520.2, Solyc04g016590.2, Solyc04g017610.2, Solyc04g017680.2, Solyc04g018270.1, Solyc04g018280.1, Solyc04g018290.1, Solyc04g024430.2, Solyc04g024670.1, Solyc04g024690.1, Solyc04g024940.2, Solyc04g025000.1, Solyc04g025130.1, Solyc04g025250.1, Solyc04g025310.1, Solyc04g025480.1,
Solyc04g025510.2, Solyc04g025540.2, Solyc04g025880.2, Solyc04g025910.1, Solyc04g026030.2, Solyc04g026080.1, Solyc04g026090.1, Solyc04g026170.1, Solyc04g026230.1, Solyc04g026260.1, Solyc04g028450.1, Solyc04g028490.1, Solyc04g028540.1, Solyc04g039860.1, Solyc04g040000.2, Solyc04g040120.1, Solyc04g040140.1, Solyc04g040180.2, Solyc04g045340.2, Solyc04g045370.1, Solyc04g045490.1, Solyc04g045640.1, Solyc04g045650.2, Solyc04g047720.2, Solyc04g047810.1,
Solyc04g048930.1, Solyc04g049080.2, Solyc04g049160.2, Solyc04g049380.2, Solyc04g049540.2, Solyc04g049590.1, Solyc04g049630.2, Solyc04g049960.2, Solyc04g050020.1, Solyc04g050170.2, Solyc04g050200.1, Solyc04g050270.1, Solyc04g050410.1, Solyc04g050470.2, Solyc04g050520.2, Solyc04g050670.1, Solyc04g050710.1, Solyc04g050740.1, Solyc04g050980.1, Solyc04g051040.1, Solyc04g051080.1, Solyc04g051150.2, Solyc04g051180.1, Solyc04g051200.1, Solyc04g051290.1,
Solyc04g051330.1, Solyc04g051380.1, Solyc04g051390.2, Solyc04g051440.1, Solyc04g052940.1, Solyc04g052950.1, Solyc04g053140.1, Solyc04g054270.2, Solyc04g054390.1, Solyc04g054520.2, Solyc04g054570.1, Solyc04g054600.1, Solyc04g054630.1, Solyc04g054810.2, Solyc04g054880.2, Solyc04g054930.2, Solyc04g054940.1, Solyc04g054980.2, Solyc04g055000.2, Solyc04g055050.1, Solyc04g055200.2, Solyc04g056310.2, Solyc04g056370.2, Solyc04g056500.1, Solyc04g056590.2,
Solyc04g056610.2, Solyc04g056630.2, Solyc04g057800.1, Solyc04g058040.1, Solyc04g058050.1, Solyc04g058070.2, Solyc04g058080.2, Solyc04g058120.1, Solyc04g063210.2, Solyc04g063330.1, Solyc04g064480.2, Solyc04g064670.2, Solyc04g064700.2, Solyc04g070990.2, Solyc04g071030.1, Solyc04g071070.2, Solyc04g071170.1, Solyc04g071500.2, Solyc04g071550.2, Solyc04g071660.2, Solyc04g071690.2, Solyc04g071860.2, Solyc04g071870.1, Solyc04g071990.2, Solyc04g072240.2,
Solyc04g072300.1, Solyc04g072340.1, Solyc04g072480.2, Solyc04g072490.2, Solyc04g072570.2, Solyc04g072590.1, Solyc04g072600.1, Solyc04g072620.1, Solyc04g072690.2, Solyc04g072800.2, Solyc04g074100.2, Solyc04g074300.2, Solyc04g074450.1, Solyc04g074490.2, Solyc04g074500.2, Solyc04g074510.2, Solyc04g074530.2, Solyc04g074580.1, Solyc04g074710.2, Solyc04g074960.2, Solyc04g075000.1, Solyc04g076080.2, Solyc04g076110.2, Solyc04g076120.2, Solyc04g076210.2,
Solyc04g076280.2, Solyc04g076320.2, Solyc04g076340.2, Solyc04g076350.1, Solyc04g076380.2, Solyc04g076400.2, Solyc04g076410.2, Solyc04g076420.2, Solyc04g076550.2, Solyc04g076610.1, Solyc04g076930.1, Solyc04g076940.2, Solyc04g077030.2, Solyc04g077060.2, Solyc04g077100.2, Solyc04g077110.2, Solyc04g077130.1, Solyc04g077520.2, Solyc04g077560.2, Solyc04g077570.1, Solyc04g077600.2, Solyc04g077680.2, Solyc04g077770.2, Solyc04g077780.2, Solyc04g077920.2,
Solyc04g078050.2, Solyc04g078070.2, Solyc04g078180.1, Solyc04g078200.2, Solyc04g078510.2, Solyc04g078550.2, Solyc04g078560.1, Solyc04g078750.2, Solyc04g078800.2, Solyc04g078830.2, Solyc04g078880.2, Solyc04g078890.2, Solyc04g078930.2, Solyc04g079110.1, Solyc04g079120.2, Solyc04g079210.2, Solyc04g079220.1, Solyc04g079270.2, Solyc04g079390.2, Solyc04g079530.2, Solyc04g079540.2, Solyc04g079550.2, Solyc04g079590.2, Solyc04g079700.2, Solyc04g080020.2,
Solyc04g080100.2, Solyc04g080170.2, Solyc04g080220.2, Solyc04g080370.2, Solyc04g080810.2, Solyc04g080910.1, Solyc04g080950.2, Solyc04g080960.2, Solyc04g080970.2, Solyc04g081050.1, Solyc04g081080.1, Solyc04g081090.2, Solyc04g081200.2, Solyc04g081210.2, Solyc04g081230.2, Solyc04g081240.2, Solyc04g081300.2, Solyc04g081410.2, Solyc04g081540.2, Solyc04g081550.2, Solyc04g081690.1, Solyc04g082090.2, Solyc04g082360.1, Solyc04g082370.1, Solyc04g082420.2,
Solyc04g082430.2, Solyc04g082510.2, Solyc04g082520.1, Solyc04g082530.2, Solyc04g082540.1, Solyc04g082790.2, Solyc04g082810.2, Solyc04g082890.2, Solyc04g082910.1, Solyc04g082950.2, Solyc04g083000.1, Solyc04g083010.2, Solyc05g005190.2, Solyc05g005200.2, Solyc05g005290.2, Solyc05g005450.1, Solyc05g005720.2, Solyc05g005730.2, Solyc05g005840.2, Solyc05g005920.2, Solyc05g006040.2, Solyc05g006090.2, Solyc05g006210.2, Solyc05g006220.2, Solyc05g006510.1,
Solyc05g006520.2, Solyc05g006560.1, Solyc05g006620.2, Solyc05g006640.2, Solyc05g006680.2, Solyc05g006710.2, Solyc05g006770.2, Solyc05g006800.1, Solyc05g006850.2, Solyc05g007000.2, Solyc05g007070.2, Solyc05g007080.2, Solyc05g007090.2, Solyc05g007210.2, Solyc05g007480.1, Solyc05g007490.2, Solyc05g007660.2, Solyc05g007670.2, Solyc05g007750.2, Solyc05g007800.2, Solyc05g007870.1, Solyc05g007910.2, Solyc05g007980.2, Solyc05g008020.2, Solyc05g008100.1,
Solyc05g008330.1, Solyc05g008470.1, Solyc05g008480.2, Solyc05g008500.1, Solyc05g008510.2, Solyc05g008520.2, Solyc05g008540.2, Solyc05g008580.2, Solyc05g008610.2, Solyc05g008790.2, Solyc05g008830.2, Solyc05g008930.2, Solyc05g008940.2, Solyc05g008960.2, Solyc05g009010.1, Solyc05g009080.2, Solyc05g009320.2, Solyc05g009330.2, Solyc05g009430.2, Solyc05g009450.1, Solyc05g009590.2, Solyc05g009610.1, Solyc05g009670.2, Solyc05g009850.2, Solyc05g009870.2,
Solyc05g009950.2, Solyc05g010190.1, Solyc05g010410.1, Solyc05g010550.1, Solyc05g010590.2, Solyc05g010600.2, Solyc05g011820.1, Solyc05g011890.1, Solyc05g012150.2, Solyc05g012210.2, Solyc05g012240.1, Solyc05g012290.2, Solyc05g012310.2, Solyc05g012320.1, Solyc05g012350.2, Solyc05g012400.2, Solyc05g012450.2, Solyc05g012460.2, Solyc05g012650.2, Solyc05g012670.1, Solyc05g012770.2, Solyc05g012790.2, Solyc05g012850.2, Solyc05g012870.1, Solyc05g012910.2,
Solyc05g013020.1, Solyc05g013130.2, Solyc05g013170.2, Solyc05g013190.2, Solyc05g013200.1, Solyc05g013350.2, Solyc05g013430.1, Solyc05g013440.2, Solyc05g013530.2, Solyc05g013570.2, Solyc05g013640.1, Solyc05g013690.2, Solyc05g013720.2, Solyc05g013780.2, Solyc05g013790.2, Solyc05g013800.1, Solyc05g013860.2, Solyc05g013880.1, Solyc05g014250.2, Solyc05g014580.2, Solyc05g014680.1, Solyc05g014690.1, Solyc05g014790.2, Solyc05g015010.2, Solyc05g015030.1,
Solyc05g015040.2, Solyc05g015060.2, Solyc05g015090.1, Solyc05g015130.1, Solyc05g015210.2, Solyc05g015420.2, Solyc05g015440.1, Solyc05g015480.2, Solyc05g015490.2, Solyc05g015700.1, Solyc05g015750.2, Solyc05g015860.2, Solyc05g016040.1, Solyc05g016060.2, Solyc05g016160.1, Solyc05g016180.2, Solyc05g016240.2, Solyc05g016330.2, Solyc05g016370.1, Solyc05g016410.2, Solyc05g017740.1, Solyc05g017790.1, Solyc05g017900.2, Solyc05g017970.1, Solyc05g017980.2,
Solyc05g018110.1, Solyc05g018150.2, Solyc05g018450.1, Solyc05g018750.2, Solyc05g020020.2, Solyc05g021120.1, Solyc05g023640.1, Solyc05g023750.2, Solyc05g023770.2, Solyc05g023870.1, Solyc05g023930.1, Solyc05g023990.1, Solyc05g024080.1, Solyc05g024110.1, Solyc05g024160.2, Solyc05g024320.1, Solyc05g024410.2, Solyc05g024440.1, Solyc05g025670.1, Solyc05g025890.1, Solyc05g026010.1, Solyc05g026030.1, Solyc05g026060.1, Solyc05g026240.1, Solyc05g026310.2,
Solyc05g026360.2, Solyc05g026390.1, Solyc05g026470.1, Solyc05g032640.1, Solyc05g032710.2, Solyc05g032790.1, Solyc05g040020.1, Solyc05g041430.2, Solyc05g041740.1, Solyc05g041780.1, Solyc05g041830.2, Solyc05g043390.1, Solyc05g044450.1, Solyc05g044620.1, Solyc05g045700.1, Solyc05g046120.2, Solyc05g046130.2, Solyc05g046140.2, Solyc05g046180.1, Solyc05g046200.2, Solyc05g046350.1, Solyc05g046360.2, Solyc05g047490.1, Solyc05g047530.2, Solyc05g047580.2,
Solyc05g047610.2, Solyc05g047620.1, Solyc05g047710.2, Solyc05g048830.2, Solyc05g049870.2, Solyc05g049880.2, Solyc05g049990.2, Solyc05g050230.2, Solyc05g050330.2, Solyc05g050470.1, Solyc05g050560.1, Solyc05g050670.1, Solyc05g050680.2, Solyc05g050730.1, Solyc05g050780.2, Solyc05g050840.2, Solyc05g050900.2, Solyc05g050950.2, Solyc05g050990.1, Solyc05g051050.2, Solyc05g051120.1, Solyc05g051190.1, Solyc05g051240.1, Solyc05g051270.2, Solyc05g051280.2,
Solyc05g051290.2, Solyc05g051520.2, Solyc05g051620.2, Solyc05g051640.2, Solyc05g051710.2, Solyc05g051730.1, Solyc05g051780.2, Solyc05g051830.2, Solyc05g051940.2, Solyc05g051970.2, Solyc05g052090.1, Solyc05g052170.2, Solyc05g052340.2, Solyc05g052390.2, Solyc05g052440.1, Solyc05g052450.2, Solyc05g052480.2, Solyc05g052540.1, Solyc05g052580.2, Solyc05g052700.2, Solyc05g052780.2, Solyc05g052830.2, Solyc05g052980.2, Solyc05g053040.2, Solyc05g053120.1,
Solyc05g053180.2, Solyc05g053190.2, Solyc05g053360.2, Solyc05g053440.2, Solyc05g053530.1, Solyc05g053660.1, Solyc05g053670.2, Solyc05g053800.2, Solyc05g053900.2, Solyc05g054060.2, Solyc05g054080.2, Solyc05g054090.2, Solyc05g054110.2, Solyc05g054200.2, Solyc05g054260.2, Solyc05g054510.1, Solyc05g054590.2, Solyc05g054680.1, Solyc05g054830.2, Solyc05g054950.2, Solyc05g054970.2, Solyc05g055110.2, Solyc05g055140.1, Solyc05g055410.1, Solyc05g055450.2,
Solyc05g055470.2, Solyc05g055530.2, Solyc05g055650.2, Solyc05g055690.1, Solyc05g055730.2, Solyc05g055850.2, Solyc05g055910.2, Solyc05g055950.1, Solyc05g056100.2, Solyc05g056260.2, Solyc05g056310.2, Solyc05g056320.2, Solyc05g056380.2, Solyc05g056400.2, Solyc05g056480.2, Solyc05g056570.2, Solyc06g005000.2, Solyc06g005060.2, Solyc06g005090.2, Solyc06g005140.2, Solyc06g005260.2, Solyc06g005310.2, Solyc06g005580.2, Solyc06g005620.2, Solyc06g005780.1,
Solyc06g005790.2, Solyc06g005850.2, Solyc06g006030.1, Solyc06g006040.1, Solyc06g006060.1, Solyc06g007170.2, Solyc06g007240.2, Solyc06g007290.1, Solyc06g007300.1, Solyc06g007360.2, Solyc06g007390.2, Solyc06g007440.2, Solyc06g007450.1, Solyc06g007470.2, Solyc06g007590.2, Solyc06g007640.2, Solyc06g007700.2, Solyc06g007750.1, Solyc06g007820.1, Solyc06g007890.2, Solyc06g008040.2, Solyc06g008190.1, Solyc06g008220.2, Solyc06g008290.2, Solyc06g008340.2,
Solyc06g008370.2, Solyc06g008420.2, Solyc06g008480.1, Solyc06g008560.1, Solyc06g009100.1, Solyc06g009170.2, Solyc06g009200.2, Solyc06g009270.2, Solyc06g009370.2, Solyc06g009530.2, Solyc06g009550.2, Solyc06g009710.2, Solyc06g009760.1, Solyc06g009770.1, Solyc06g009790.2, Solyc06g009850.1, Solyc06g010230.2, Solyc06g011300.1, Solyc06g016760.1, Solyc06g016790.1, Solyc06g016850.1, Solyc06g017970.2, Solyc06g018000.1, Solyc06g018020.1, Solyc06g018110.2,
Solyc06g019200.2, Solyc06g024320.1, Solyc06g030470.2, Solyc06g030550.1, Solyc06g030570.2, Solyc06g031670.1, Solyc06g031680.2, Solyc06g033820.1, Solyc06g033880.1, Solyc06g033970.1, Solyc06g033980.2, Solyc06g034030.2, Solyc06g034090.1, Solyc06g034410.2, Solyc06g035670.1, Solyc06g035740.1, Solyc06g035800.1, Solyc06g035820.1, Solyc06g036090.1, Solyc06g036100.2, Solyc06g036300.2, Solyc06g036340.2, Solyc06g036350.2, Solyc06g036820.1, Solyc06g036890.1,
Solyc06g042980.2, Solyc06g048430.2, Solyc06g048610.2, Solyc06g048620.2, Solyc06g048680.1, Solyc06g048720.1, Solyc06g048750.2, Solyc06g048770.2, Solyc06g048800.1, Solyc06g048840.2, Solyc06g048870.1, Solyc06g048950.2, Solyc06g049020.1, Solyc06g049030.2, Solyc06g049100.2, Solyc06g050200.1, Solyc06g050250.1, Solyc06g050360.2, Solyc06g050410.1, Solyc06g050440.2, Solyc06g050500.2, Solyc06g050570.1, Solyc06g050730.2, Solyc06g050750.1, Solyc06g050770.2,
Solyc06g050910.1, Solyc06g050970.1, Solyc06g050980.2, Solyc06g051070.1, Solyc06g051080.2, Solyc06g051140.2, Solyc06g051150.1, Solyc06g051340.1, Solyc06g051500.2, Solyc06g051510.2, Solyc06g051630.2, Solyc06g051680.1, Solyc06g051710.1, Solyc06g051950.2, Solyc06g052010.1, Solyc06g052020.2, Solyc06g053180.2, Solyc06g053190.2, Solyc06g053250.1, Solyc06g053280.1, Solyc06g053320.2, Solyc06g053340.2, Solyc06g053390.2, Solyc06g053450.2, Solyc06g053470.2,
Solyc06g053740.2, Solyc06g053800.1, Solyc06g053980.2, Solyc06g054130.1, Solyc06g054210.1, Solyc06g054240.2, Solyc06g054250.2, Solyc06g054320.1, Solyc06g054370.1, Solyc06g054390.2, Solyc06g054470.1, Solyc06g054500.1, Solyc06g054640.1, Solyc06g059690.2, Solyc06g059750.2, Solyc06g059900.2, Solyc06g060060.2, Solyc06g060100.2, Solyc06g060160.1, Solyc06g060370.2, Solyc06g060440.1, Solyc06g060480.1, Solyc06g060630.1, Solyc06g060720.2, Solyc06g060940.1,
Solyc06g061030.2, Solyc06g061040.2, Solyc06g061100.2, Solyc06g061110.1, Solyc06g061120.2, Solyc06g061140.2, Solyc06g061150.2, Solyc06g061180.1, Solyc06g061190.1, Solyc06g061230.2, Solyc06g061250.1, Solyc06g061270.1, Solyc06g062620.2, Solyc06g062680.1, Solyc06g062710.1, Solyc06g062850.2, Solyc06g062940.2, Solyc06g062960.1, Solyc06g063000.2, Solyc06g063060.2, Solyc06g063080.1, Solyc06g063090.2, Solyc06g063230.2, Solyc06g063260.2, Solyc06g063330.2,
Solyc06g064430.1, Solyc06g064460.2, Solyc06g064540.1, Solyc06g064870.2, Solyc06g065000.1, Solyc06g065080.1, Solyc06g065100.2, Solyc06g065210.2, Solyc06g065320.2, Solyc06g065340.1, Solyc06g065400.2, Solyc06g065480.2, Solyc06g065770.1, Solyc06g066020.2, Solyc06g066050.2, Solyc06g066080.1, Solyc06g066340.2, Solyc06g066360.1, Solyc06g066460.2, Solyc06g066600.2, Solyc06g066610.2, Solyc06g066670.2, Solyc06g066680.2, Solyc06g066700.1, Solyc06g066710.1,
Solyc06g066770.1, Solyc06g066790.2, Solyc06g067860.2, Solyc06g068060.2, Solyc06g068110.2, Solyc06g068430.2, Solyc06g068500.2, Solyc06g068510.1, Solyc06g068590.2, Solyc06g068620.2, Solyc06g068720.2, Solyc06g068900.2, Solyc06g068990.2, Solyc06g069050.1, Solyc06g069190.2, Solyc06g069220.1, Solyc06g069240.1, Solyc06g069250.1, Solyc06g069300.1, Solyc06g069390.2, Solyc06g069440.2, Solyc06g069660.1, Solyc06g069690.2, Solyc06g071020.2, Solyc06g071040.2,
Solyc06g071160.2, Solyc06g071170.2, Solyc06g071210.2, Solyc06g071420.2, Solyc06g071440.2, Solyc06g071470.2, Solyc06g071600.2, Solyc06g071690.2, Solyc06g071720.1, Solyc06g071730.2, Solyc06g071740.1, Solyc06g071780.2, Solyc06g071810.1, Solyc06g071910.2, Solyc06g071990.2, Solyc06g072010.1, Solyc06g072040.1, Solyc06g072050.2, Solyc06g072080.2, Solyc06g072190.1, Solyc06g072220.1, Solyc06g072360.2, Solyc06g072410.1, Solyc06g072440.2, Solyc06g072450.1,
Solyc06g072460.1, Solyc06g072490.2, Solyc06g072520.1, Solyc06g072610.2, Solyc06g072650.1, Solyc06g072680.2, Solyc06g072700.2, Solyc06g072890.1, Solyc06g073070.1, Solyc06g073230.2, Solyc06g073570.2, Solyc06g073630.2, Solyc06g073750.2, Solyc06g073760.2, Solyc06g073840.2, Solyc06g073870.2, Solyc06g073890.2, Solyc06g073970.1, Solyc06g073990.1, Solyc06g074050.1, Solyc06g074160.1, Solyc06g074220.2, Solyc06g074420.1, Solyc06g074500.1, Solyc06g074530.1,
Solyc06g074830.1, Solyc06g075050.1, Solyc06g075100.2, Solyc06g075140.2, Solyc06g075210.2, Solyc06g075240.1, Solyc06g075360.2, Solyc06g075370.2, Solyc06g075390.2, Solyc06g075640.1, Solyc06g075730.1, Solyc06g075740.1, Solyc06g075800.1, Solyc06g075940.1, Solyc06g076090.2, Solyc06g076260.2, Solyc06g076340.2, Solyc06g076370.2, Solyc06g076530.1, Solyc06g076600.1, Solyc06g076620.2, Solyc06g076840.1, Solyc06g081980.1, Solyc06g082080.2, Solyc06g082090.2,
Solyc06g082120.2, Solyc06g082220.2, Solyc06g082240.2, Solyc06g082300.2, Solyc06g082520.2, Solyc06g082720.1, Solyc06g082750.2, Solyc06g082860.2, Solyc06g082900.2, Solyc06g083020.1, Solyc06g083100.1, Solyc06g083210.2, Solyc06g083250.2, Solyc06g083260.2, Solyc06g083270.2, Solyc06g083280.1, Solyc06g083300.2, Solyc06g083320.1, Solyc06g083470.2, Solyc06g083730.2, Solyc06g083830.2, Solyc06g083920.2, Solyc06g084110.1, Solyc06g084120.2, Solyc06g084190.2,
Solyc06g084200.1, Solyc06g084260.2, Solyc06g084440.2, Solyc06g084540.2, Solyc06g084580.1, Solyc07g005000.2, Solyc07g005050.2, Solyc07g005060.2, Solyc07g005120.2, Solyc07g005200.2, Solyc07g005310.1, Solyc07g005320.2, Solyc07g005530.2, Solyc07g005640.2, Solyc07g005670.1, Solyc07g005680.2, Solyc07g005690.2, Solyc07g005820.2, Solyc07g005940.2, Solyc07g006030.2, Solyc07g006110.2, Solyc07g006190.2, Solyc07g006410.1, Solyc07g006630.2, Solyc07g006740.2,
Solyc07g006780.2, Solyc07g006790.2, Solyc07g006820.2, Solyc07g006830.2, Solyc07g006910.2, Solyc07g007330.1, Solyc07g007610.2, Solyc07g007670.2, Solyc07g007760.2, Solyc07g007810.2, Solyc07g007880.1, Solyc07g007950.1, Solyc07g007960.2, Solyc07g007980.2, Solyc07g007990.2, Solyc07g008060.1, Solyc07g008110.2, Solyc07g008120.2, Solyc07g008150.2, Solyc07g008230.1, Solyc07g008300.1, Solyc07g008520.2, Solyc07g008560.2, Solyc07g008570.2, Solyc07g008640.1,
Solyc07g008940.2, Solyc07g009020.1, Solyc07g009030.2, Solyc07g009040.2, Solyc07g009080.2, Solyc07g009120.1, Solyc07g009130.2, Solyc07g009180.1, Solyc07g014610.2, Solyc07g014700.2, Solyc07g016140.1, Solyc07g017260.2, Solyc07g017280.1, Solyc07g017430.2, Solyc07g017490.2, Solyc07g017750.2, Solyc07g017930.1, Solyc07g018070.2, Solyc07g018150.1, Solyc07g018180.1, Solyc07g018290.2, Solyc07g018340.2, Solyc07g019530.2, Solyc07g019560.1, Solyc07g019580.1,
Solyc07g019590.1, Solyc07g019670.2, Solyc07g020710.2, Solyc07g020740.1, Solyc07g021490.1, Solyc07g021540.2, Solyc07g021550.2, Solyc07g021620.1, Solyc07g021650.1, Solyc07g021720.1, Solyc07g024080.1, Solyc07g025390.2, Solyc07g025440.1, Solyc07g025490.1, Solyc07g025520.2, Solyc07g026530.1, Solyc07g026560.1, Solyc07g026570.1, Solyc07g026600.1, Solyc07g026630.1, Solyc07g026710.1, Solyc07g026820.1, Solyc07g026960.2, Solyc07g032040.1, Solyc07g032060.1,
Solyc07g032130.1, Solyc07g032280.1, Solyc07g032490.2, Solyc07g032500.1, Solyc07g032540.1, Solyc07g032680.1, Solyc07g032740.2, Solyc07g032830.1, Solyc07g037910.1, Solyc07g038150.1, Solyc07g038170.1, Solyc07g039310.1, Solyc07g039320.2, Solyc07g039470.1, Solyc07g040700.1, Solyc07g040720.2, Solyc07g040730.1, Solyc07g040840.1, Solyc07g040860.1, Solyc07g041190.2, Solyc07g041280.2, Solyc07g041290.1, Solyc07g041340.1, Solyc07g041520.2, Solyc07g041610.1,
Solyc07g041650.1, Solyc07g041690.1, Solyc07g041930.2, Solyc07g042160.2, Solyc07g042470.2, Solyc07g042490.1, Solyc07g042520.2, Solyc07g042540.2, Solyc07g042580.2, Solyc07g042700.2, Solyc07g042730.2, Solyc07g042740.2, Solyc07g042920.1, Solyc07g042990.1, Solyc07g043100.1, Solyc07g043360.1, Solyc07g043380.1, Solyc07g043580.2, Solyc07g043620.2, Solyc07g044750.2, Solyc07g044770.1, Solyc07g044850.2, Solyc07g044870.2, Solyc07g045140.2, Solyc07g045370.2,
Solyc07g045450.1, Solyc07g047670.2, Solyc07g047730.2, Solyc07g047770.2, Solyc07g047840.2, Solyc07g047860.2, Solyc07g047870.1, Solyc07g047890.2, Solyc07g047950.1, Solyc07g047970.2, Solyc07g048040.1, Solyc07g048070.2, Solyc07g049260.2, Solyc07g049400.1, Solyc07g052350.2, Solyc07g052460.2, Solyc07g052470.2, Solyc07g052610.2, Solyc07g052680.1, Solyc07g052720.2, Solyc07g052760.1, Solyc07g052810.1, Solyc07g052940.2, Solyc07g053000.1, Solyc07g053070.1,
Solyc07g053370.1, Solyc07g053570.2, Solyc07g053800.2, Solyc07g054250.2, Solyc07g054280.1, Solyc07g054490.2, Solyc07g054500.2, Solyc07g054560.1, Solyc07g054950.1, Solyc07g054980.1, Solyc07g055020.2, Solyc07g055300.2, Solyc07g055460.2, Solyc07g055630.2, Solyc07g055690.1, Solyc07g055710.2, Solyc07g055780.2, Solyc07g055810.2, Solyc07g055910.2, Solyc07g056010.2, Solyc07g056020.2, Solyc07g056060.2, Solyc07g056260.2, Solyc07g056340.2, Solyc07g056500.2,
Solyc07g056550.2, Solyc07g062030.2, Solyc07g062100.2, Solyc07g062470.2, Solyc07g062540.2, Solyc07g062660.2, Solyc07g062780.2, Solyc07g063060.1, Solyc07g063070.1, Solyc07g063130.2, Solyc07g063200.1, Solyc07g063240.2, Solyc07g063560.2, Solyc07g063570.2, Solyc07g063580.2, Solyc07g063610.2, Solyc07g063620.2, Solyc07g063820.2, Solyc07g063830.2, Solyc07g063840.1, Solyc07g063910.2, Solyc07g064370.1, Solyc07g064470.2, Solyc07g064480.1, Solyc07g064500.2,
Solyc07g064700.2, Solyc07g064750.1, Solyc07g064810.2, Solyc07g064930.2, Solyc07g065020.2, Solyc07g065030.2, Solyc07g065090.1, Solyc07g065100.2, Solyc07g065110.1, Solyc07g065120.2, Solyc07g065130.2, Solyc07g065150.1, Solyc07g065260.2, Solyc07g065290.2, Solyc07g065310.2, Solyc07g065320.2, Solyc07g065350.1, Solyc07g065460.1, Solyc07g065550.2, Solyc07g065580.1, Solyc07g065620.2, Solyc07g065680.2, Solyc07g065700.2, Solyc07g065810.2, Solyc07g065940.1,
Solyc07g066110.1, Solyc07g066380.2, Solyc07g066500.1, Solyc07g066540.1, Solyc07g066610.2, Solyc07g066620.2, Solyc07g066640.2, Solyc07g066670.2, Solyc08g005000.2, Solyc08g005200.2, Solyc08g005210.2, Solyc08g005470.2, Solyc08g005480.2, Solyc08g005550.2, Solyc08g005620.2, Solyc08g005750.1, Solyc08g005900.2, Solyc08g005960.1, Solyc08g006040.2, Solyc08g006080.1, Solyc08g006260.1, Solyc08g006360.1, Solyc08g006440.2, Solyc08g006470.2, Solyc08g006480.2,
Solyc08g006520.1, Solyc08g006690.1, Solyc08g006700.2, Solyc08g006760.2, Solyc08g006810.1, Solyc08g007060.2, Solyc08g007070.2, Solyc08g007190.2, Solyc08g007210.2, Solyc08g007240.2, Solyc08g007270.2, Solyc08g007300.1, Solyc08g007360.2, Solyc08g007960.1, Solyc08g007980.2, Solyc08g008190.2, Solyc08g008340.2, Solyc08g008410.2, Solyc08g013820.2, Solyc08g013840.2, Solyc08g013850.1, Solyc08g013910.2, Solyc08g013940.2, Solyc08g013960.1, Solyc08g014280.2,
Solyc08g014370.1, Solyc08g014560.1, Solyc08g014580.2, Solyc08g015660.2, Solyc08g015670.2, Solyc08g015680.1, Solyc08g015750.1, Solyc08g015780.2, Solyc08g015900.1, Solyc08g016100.1, Solyc08g016110.1, Solyc08g016120.1, Solyc08g016200.2, Solyc08g016210.2, Solyc08g016220.1, Solyc08g016260.1, Solyc08g016500.2, Solyc08g016630.1, Solyc08g016680.1, Solyc08g021810.1, Solyc08g021850.1, Solyc08g021900.1, Solyc08g022000.1, Solyc08g022020.1, Solyc08g022090.1,
Solyc08g023340.2, Solyc08g023630.2, Solyc08g028780.1, Solyc08g028790.1, Solyc08g028850.1, Solyc08g029150.1, Solyc08g029160.1, Solyc08g029220.1, Solyc08g036420.1, Solyc08g036540.1, Solyc08g036570.1, Solyc08g036600.1, Solyc08g036660.2, Solyc08g041710.2, Solyc08g041860.1, Solyc08g041970.1, Solyc08g041980.2, Solyc08g042090.1, Solyc08g043190.1, Solyc08g044230.1, Solyc08g044340.1, Solyc08g045650.1, Solyc08g045670.1, Solyc08g045730.1, Solyc08g047900.1,
Solyc08g047910.1, Solyc08g048100.1, Solyc08g048200.1, Solyc08g048290.2, Solyc08g048410.1, Solyc08g048460.2, Solyc08g053570.1, Solyc08g059660.1, Solyc08g059730.1, Solyc08g060920.2, Solyc08g060940.1, Solyc08g061040.1, Solyc08g061310.1, Solyc08g061460.1, Solyc08g061470.1, Solyc08g061630.2, Solyc08g061650.2, Solyc08g061990.1, Solyc08g062100.1, Solyc08g062110.1, Solyc08g062180.1, Solyc08g062310.1, Solyc08g062450.1, Solyc08g062510.2, Solyc08g062530.1
